Path2Models BMID000000141917: Reactions with no subsystem (part 3 of 4)
Organism: Thermoanaerobacter sp. (strain X514)
558 reactions and 338 genes.

- H2O + an N-acylated aliphatic-L-amino acid <=> fatty acid anion + an aliphatic L-amino acid in the intracellular. MNXR61872_i (EC 3.5.1.14), encoded by MetaCyc_GHCK_537_MONOMER.
- H2O + 1,2-diacyl-sn-glycerol <=> H(+) + 2-acylglycerol + fatty acid anion in the intracellular. 1,2-Diacyl-sn-glycerol acylhydrolase (EC 3.1.1.-, 3.1.1.3), no gene assigned.
- 2-acylglycerol <=> a monoacylglycerol in the intracellular. MNXR63184_i, no gene assigned.
- H(+) + pyridoxal 5'-phosphate + 4 H2O + phosphate <=> NH4(+) + D-glyceraldehyde 3-phosphate + D-ribose 5-phosphate in the intracellular. pyridoxal 5'-phosphate synthase (glutamine hydrolyzing) (EC 4.3.3.6), encoded by MetaCyc_GHCK_2298_MONOMER.
- H(+) + pyridoxal 5'-phosphate + 3 H2O + L-glutamate + phosphate <=> L-glutamine zwitterion + D-glyceraldehyde 3-phosphate + D-ribose 5-phosphate in the intracellular. pyridoxal 5'-phosphate synthase (glutamine hydrolyzing) (EC 4.3.3.6), encoded by MetaCyc_GHCK_2298_MONOMER.
- 2 H(+) + H2O + dioxygen + 4-Imidazolone-5-propanoate <=> NH4(+) + formate + 4-oxoglutaramate in the intracellular. MNXR63351_i, no gene assigned.
- H(+) + N(2)-formyl-N(1)-(5-phospho-D-ribosyl)glycinamide(2-) + ADP + phosphate <=> ATP + formate + N(1)-(5-phospho-D-ribosyl)glycinamide(1-) in the intracellular. glycinamide ribonucleotide transformylase (EC 2.1.2.-), encoded by MetaCyc_GHCK_533_MONOMER.
- H2O + formyl-L-methionyl peptide <=> H(+) + formate + methionyl peptide in the intracellular. Formyl-L-methionyl peptide amidohydrolase (EC 3.5.1.88), encoded by MetaCyc_GHCK_1796_MONOMER.
- H2O + GTP <=> H(+) + formate + 7,8-dihydroneopterin 3'-triphosphate(4-) in the intracellular. GTP 7,8-8,9-dihydrolase (EC 3.5.4.16), encoded by MetaCyc_GHCK_834_MONOMER.
- ADP + an N10-formyl-tetrahydrofolate + phosphate <=> a tetrahydrofolate-glutamate + ATP + formate in the intracellular. MNXR22734_i (EC 6.3.4.3), encoded by MetaCyc_GHCK_818_MONOMER.
- H2O + formyl-isoglutamine <=> formate + L-isoglutamine in the intracellular. MNXR22864_i, no gene assigned.
- a tetrahydrofolate-glutamate + ATP + L-glutamate <=> a tetrahydrofolate-glutamate + ADP + phosphate in the intracellular. MNXR37108_i (EC 6.3.2.17), encoded by MetaCyc_GHCK_2266_MONOMER.
- H(+) + NH4(+) <=> NH4(+) in the intracellular. MNXR24226_i, no gene assigned.
- H(+) + 2-iminoacetate + H2O <=> NH4(+) + glyoxylate in the intracellular. MNXR62931_i (EC 1.4.3.19), no gene assigned.
- 4 H(+) + H2O + 4 porphobilinogen(1-) <=> 4 H(+) + 4 NH4(+) + hydroxymethylbilane in the intracellular. MNXR37222_i (EC 2.5.1.61), encoded by MetaCyc_GHCK_326_MONOMER.
- N-acetylmuramoyl-L-alanyl-D-isoglutaminyl-N-(β-D-asparatyl)-L-lysyl-D-alanine-diphosphoundecaprenyl-N-acetylglucosamine + NH4(+) <=> N-acetylmuramoyl-L-alanyl-D-isoglutaminyl-N-(β-D-asparaginyl)-L-lysyl-D-alanine-diphosphoundecaprenyl-N-acetylglucosamine + H2O in the intracellular. MNXR21402_i, no gene assigned.
- H(+) + a peptidoglycan dimer (tetrapeptide) + Undecaprenyl diphosphate <=> 2 N-acetylmuramoyl-L-alanyl-D-isoglutaminyl-N-(β-D-asparaginyl)-L-lysyl-D-alanine-diphosphoundecaprenyl-N-acetylglucosamine in the intracellular. MNXR62355_i (EC 2.4.1.129), encoded by MetaCyc_GHCK_250_MONOMER or MetaCyc_GHCK_1090_MONOMER or MetaCyc_GHCK_1146_MONOMER or MetaCyc_GHCK_1539_MONOMER or MetaCyc_GHCK_2061_MONOMER.
- H2O + 4-aminoimidazole <=> 2 H(+) + NH4(+) + 4-imidazolone in the intracellular. MNXR37249_i (EC 3.5.4.8), no gene assigned.
- H(+) + H2O + 4-imidazolone <=> N-formimidoylglycine zwitterion in the intracellular. MNXR37275_i (EC 3.5.2.-), no gene assigned.
- H(+) + N-acetylmuramoyl-L-alanyl-D-glutamyl-L-lysyl-D-alanine-diphosphoundecaprenyl-N-acetylglucosamine + NH4(+) <=> H(+) + N-acetylmuramoyl-L-alanyl-D-isoglutaminyl-L-lysyl-D-alanyl-diphosphoundecaprenyl-N-acetylglucosamine + H2O in the intracellular. MNXR21404_i, no gene assigned.
- H(+) + N-acetylmuramoyl-L-alanyl-D-isoglutaminyl-N-(β-D-asparatyl)-L-lysyl-D-alanine-diphosphoundecaprenyl-N-acetylglucosamine + ADP + phosphate <=> N-acetylmuramoyl-L-alanyl-D-isoglutaminyl-L-lysyl-D-alanyl-diphosphoundecaprenyl-N-acetylglucosamine + ATP + D-aspartate(1-) in the intracellular. MNXR21403_i (EC 6.3.1.12), no gene assigned.
- glycolaldehyde + H(+) + NADPH <=> ethylene glycol + NADP(+) in the intracellular. RXN-14023, encoded by MetaCyc_GHCK_1960_MONOMER or MetaCyc_GHCK_1988_MONOMER.
- 2 H2O + CTP(3-) <=> H(+) + 2 H(+) + CMP + 2 phosphate in the intracellular. MNXR9881_i (EC 3.6.1.5), no gene assigned.
- H(+) + a 1,2-diacylglycerol-3-phosphate + CTP(3-) <=> diphosphate(3-) + a CDP-2,3,4-saturated-diacylglycerol in the intracellular. MNXR63932_i (EC 2.7.7.41), encoded by MetaCyc_GHCK_1694_MONOMER.
- H(+) + diphosphate(3-) + GTP <=> H(+) + guanosine 3'-diphosphate 5'-triphosphate + H2O in the intracellular. MNXR63945_i (EC 3.1.7.2), no gene assigned.
- a biotinylated [BCCP monomer] + diphosphate(3-) + AMP <=> a [biotin-carboxyl-carrier protein monomer] + ATP + biotin in the intracellular. MNXR20176_i (EC 6.3.4.15), encoded by MetaCyc_GHCK_1092_MONOMER.
- ATP + messenger RNA <=> diphosphate(3-) + messenger RNA in the intracellular. MNXR62071_i (EC 2.7.7.19), encoded by MetaCyc_GHCK_73_MONOMER or MetaCyc_GHCK_1603_MONOMER.
- 2'-deoxyribonucleoside triphosphate + DNA <=> diphosphate(3-) + DNA in the intracellular. Deoxynucleoside triphosphate:DNA deoxynucleotidyltransferase (EC 2.7.7.31, 2.7.7.49, 2.7.7.7), encoded by MetaCyc_GHCK_164_MONOMER or MetaCyc_GHCK_175_MONOMER or MetaCyc_GHCK_390_MONOMER or MetaCyc_GHCK_496_MONOMER or MetaCyc_GHCK_771_MONOMER or MetaCyc_GHCK_852_MONOMER or MetaCyc_GHCK_1279_MONOMER or MetaCyc_GHCK_1363_MONOMER or MetaCyc_GHCK_2073_MONOMER or MetaCyc_GHCK_2281_MONOMER or MetaCyc_GHCK_1030_MONOMER or MetaCyc_GHCK_1071_MONOMER or MetaCyc_GHCK_1268_MONOMER or MetaCyc_GHCK_2144_MONOMER or MetaCyc_GHCK_2221_MONOMER or MetaCyc_GHCK_2301_MONOMER or MetaCyc_GHCK_2307_MONOMER or MetaCyc_GHCK_2_MONOMER or MetaCyc_GHCK_39_MONOMER or MetaCyc_GHCK_64_MONOMER or MetaCyc_GHCK_203_MONOMER or MetaCyc_GHCK_1226_MONOMER or MetaCyc_GHCK_1689_MONOMER or MetaCyc_GHCK_2212_MONOMER.
- DNA <=> a nucleoside monophosphate in the intracellular. MNXR37948_i (EC 3.1.11.-), encoded by MetaCyc_GHCK_1030_MONOMER or MetaCyc_GHCK_1071_MONOMER or MetaCyc_GHCK_2221_MONOMER or MetaCyc_GHCK_2301_MONOMER or MetaCyc_GHCK_2307_MONOMER.
- a nucleoside monophosphate <=> RNase II degradation substrate mRNA in the intracellular. MNXR36848_i (EC 3.1.13.1), encoded by MetaCyc_GHCK_2176_MONOMER or MetaCyc_GHCK_1390_MONOMER.
- a tRNA precursor with a 5' extension and a long 3' trailer <=> a tRNA precursor with a 5' extension and a short 3' extension + a nucleoside monophosphate in the intracellular. MNXR37998_i (EC 3.1.13.1), encoded by MetaCyc_GHCK_2176_MONOMER or MetaCyc_GHCK_1390_MONOMER.
- a tRNA precursor with a 5' extension and a short 3' extension <=> a single-stranded RNA + a tRNA precursor with a short 3' extension in the intracellular. MNXR19665_i (EC 3.1.26.5), encoded by MetaCyc_GHCK_2176_MONOMER or MetaCyc_GHCK_2470_MONOMER.
- a tRNA precursor with a 5' extension <=> a single-stranded RNA + an uncharged tRNA in the intracellular. MNXR24308_i (EC 3.1.26.5), encoded by MetaCyc_GHCK_2176_MONOMER or MetaCyc_GHCK_2470_MONOMER.
- RNase III mRNA processing substrate <=> RNase III processing product mRNA + 2 a single-stranded RNA in the intracellular. MNXR19663_i (EC 3.1.26.3), encoded by MetaCyc_GHCK_2176_MONOMER or MetaCyc_GHCK_1759_MONOMER.
- RNase E mRNA processing substrate <=> RNase E processing product mRNA + a single-stranded RNA in the intracellular. MNXR24321_i (EC 3.1.26.12), encoded by MetaCyc_GHCK_2176_MONOMER.
- RNase E degradation substrate mRNA <=> a single-stranded RNA in the intracellular. MNXR19661_i (EC 3.1.26.12), encoded by MetaCyc_GHCK_2176_MONOMER.
- 5S rRNA + 2 a single-stranded RNA <=> 9S rRNA in the intracellular. MNXR24322_i (EC 3.1.26.12), encoded by MetaCyc_GHCK_2176_MONOMER.
- RNase G degradation substrate mRNA <=> 2 a single-stranded RNA in the intracellular. MNXR24323_i (EC 3.1.26.12), encoded by MetaCyc_GHCK_2176_MONOMER.
- a tRNA precursor with a short 3' extension <=> an uncharged tRNA + a nucleoside monophosphate in the intracellular. MNXR38002_i (EC 3.1.13.5), no gene assigned.
- ribonucleoside diphosphate + an uncharged tRNA <=> a tRNA precursor with a short 3' extension + phosphate in the intracellular. MNXR38000_i (EC 2.7.7.56), encoded by MetaCyc_GHCK_560_MONOMER.
- a nucleoside monophosphate <=> mutated tRNA in the intracellular. MNXR38004_i (EC 3.1.13.1), encoded by MetaCyc_GHCK_1390_MONOMER.
- a tRNA precursor with a 5' extension and a long 3' trailer <=> a tRNA precursor with a 5' extension + a nucleoside monophosphate in the intracellular. MNXR37944_i (EC 3.1.13.1), encoded by MetaCyc_GHCK_1390_MONOMER.
- a tRNA precursor with a 5' extension and a short 3' extension <=> a tRNA precursor with a 5' extension + a nucleoside monophosphate in the intracellular. MNXR38001_i (EC 3.1.13.5), no gene assigned.
- ribonucleoside diphosphate + a tRNA precursor with a 5' extension <=> a tRNA precursor with a 5' extension and a short 3' extension + phosphate in the intracellular. MNXR37999_i (EC 2.7.7.56), encoded by MetaCyc_GHCK_560_MONOMER.
- a polycistronic tRNA precursor <=> a tRNA precursor with a 5' extension and a short 3' extension + a polycistronic tRNA precursor in the intracellular. MNXR24313_i (EC 3.1.26.12), encoded by MetaCyc_GHCK_2176_MONOMER.
- a polycistronic tRNA precursor <=> a polycistronic tRNA precursor + a tRNA precursor with a 5' extension and a long 3' trailer in the intracellular. MNXR24306_i (EC 3.1.26.12), encoded by MetaCyc_GHCK_2176_MONOMER.
- H2O + a RNA-DNA hybrid <=> DNA + a nucleoside monophosphate in the intracellular. MNXR61655_i (EC 3.1.26.4), encoded by MetaCyc_GHCK_1655_MONOMER or MetaCyc_GHCK_1741_MONOMER.
- H2O + ribonucleoside triphosphate <=> H(+) + diphosphate(3-) + a nucleoside monophosphate in the intracellular. MNXR36946_i (EC 3.6.1.19), encoded by MetaCyc_GHCK_955_MONOMER.
- H2O + a nucleoside monophosphate <=> ribonucleoside + phosphate in the intracellular. 5'-ribonucleotide phosphohydrolase (EC 3.1.3.31, 3.1.3.5), encoded by MetaCyc_GHCK_1624_MONOMER.
- H2O + single-stranded DNA <=> a single-stranded oligodeoxyribonucleotide + a nucleoside monophosphate in the intracellular. MNXR61637_i (EC 3.1.11.6), encoded by MetaCyc_GHCK_1576_MONOMER or MetaCyc_GHCK_1575_MONOMER.
- H(+) + canavaninosuccinate + diphosphate(3-) + AMP <=> O-ureidohomoserine + ATP + L-aspartate(1-) in the intracellular. MNXR20784_i (EC 6.3.4.5), encoded by MetaCyc_GHCK_682_MONOMER.
- carbamoyl phosphate(2-) + L-canaline <=> O-ureidohomoserine + phosphate in the intracellular. MNXR23556_i (EC 2.1.3.-), encoded by MetaCyc_GHCK_493_MONOMER.
- ATP + L-aspartate(1-) + cyanophycin primer <=> ADP + phosphate + cyanophycin primer-L-aspartate in the intracellular. MNXR62985_i (EC 6.3.2.29), encoded by MetaCyc_GHCK_2455_MONOMER.
- ATP + L-argininium(1+) + cyanophycin primer-L-aspartate <=> ADP + cyanophycin macromolecule + phosphate in the intracellular. MNXR62986_i (EC 6.3.2.30), encoded by MetaCyc_GHCK_2455_MONOMER.
- H2O + cyanophycin macromolecule <=> beta-L-aspartyl-L-arginine in the intracellular. MNXR61758_i (EC 3.4.15.6), encoded by MetaCyc_GHCK_2456_MONOMER.
- ADP + cyanophycin macromolecule + phosphate <=> [cyanophycin]-L-aspartate + ATP + L-argininium(1+) in the intracellular. MNXR61844_i (EC 6.3.2.30), encoded by MetaCyc_GHCK_2455_MONOMER.
- ATP + L-aspartate(1-) + cyanophycin macromolecule <=> [cyanophycin]-L-aspartate + ADP + phosphate in the intracellular. MNXR61843_i (EC 6.3.2.29), encoded by MetaCyc_GHCK_2455_MONOMER.
- an L-amino acid + L-aspartate(1-) <=> a dipetide with aspartate at N-terminal + H2O in the intracellular. MNXR36924_i (EC 3.4.13.21), encoded by MetaCyc_GHCK_2123_MONOMER.
- 2 H(+) + 2-Methyl-4-amino-5-hydroxymethylpyrimidine diphosphate + 2-(2-carboxy-4-methylthiazol-5-yl)ethyl phosphate <=> diphosphate(3-) + CO(2) + thiamine(1+) monophosphate(2-) in the intracellular. MNXR62640_i (EC 2.5.1.3), encoded by MetaCyc_GHCK_584_MONOMER.
- H(+) + a 2(R)-hydroperoxy fatty acid <=> CO(2) + H2O + fatty aldehyde in the intracellular. MNXR63219_i, no gene assigned.
- H(+) + 1,4-dihydroxy-2-naphthoate + all-trans-Octaprenyl diphosphate <=> diphosphate(3-) + CO(2) + 2-demethylmenaquinol-8 in the intracellular. MNXR55224_i (EC 2.5.1.74), encoded by MetaCyc_GHCK_693_MONOMER.
- glycine + a [glycine-cleavage complex H protein] N6-lipoyl-L-lysine <=> a [glycine-cleavage complex H protein] N6-aminomethyldihydrolipoyl-L-lysine + CO(2) in the intracellular. MNXR20389_i (EC 1.4.4.2), encoded by MetaCyc_GHCK_237_MONOMER or MetaCyc_GHCK_238_MONOMER.
- 2 H(+) + L-2-amino-3-oxobutanoate <=> ammonioacetone + CO(2) in the intracellular. R03758 (EC 1.1.1.103), no gene assigned.
- 2 diphosphate(3-) + c-di-GMP(2-) <=> 2 GTP in the intracellular. GTP:GTP guanylyltransferase (EC 2.7.7.65), encoded by MetaCyc_GHCK_845_MONOMER or MetaCyc_GHCK_1180_MONOMER.
- diphosphate(3-) + RNA <=> RNA + ribonucleoside triphosphate in the intracellular. MNXR14612_i (EC 2.7.7.48, 2.7.7.6), encoded by MetaCyc_GHCK_883_MONOMER or MetaCyc_GHCK_884_MONOMER or MetaCyc_GHCK_919_MONOMER.
- RNA + H2O <=> a 3' phosphooligonucleotide + nucleoside 3'-phosphate in the intracellular. MNXR61660_i (EC 3.1.27.1, 3.1.27.5), encoded by MetaCyc_GHCK_2176_MONOMER.
- RNA + ribonucleoside diphosphate <=> RNA + phosphate in the intracellular. MNXR17217_i (EC 2.7.7.56, 2.7.7.8), encoded by MetaCyc_GHCK_560_MONOMER or MetaCyc_GHCK_1678_MONOMER.
- H(+) + ATP + ribonucleoside diphosphate <=> ribonucleoside triphosphate + ADP in the intracellular. ATP:nucleoside-diphosphate phosphotransferase (EC 2.7.4.6), encoded by MetaCyc_GHCK_2285_MONOMER.
- H(+) + 2 phosphate <=> diphosphate(3-) + H2O in the intracellular. diphosphate phosphohydrolase (EC 3.6.1.1), encoded by MetaCyc_GHCK_712_MONOMER or MetaCyc_GHCK_961_MONOMER or MetaCyc_GHCK_2310_MONOMER.
- 2 H(+) + diphosphate(3-) + AMP + a [tRNAIle2]-2-lysidine34 <=> a [tRNAIle2]-cytidine34 + ATP + L-lysinium(1+) in the intracellular. MNXR63196_i (EC 6.3.4.19), encoded by MetaCyc_GHCK_814_MONOMER.
- Geranylgeranyl diphosphate + 3 Isopentenyl diphosphate <=> 3 diphosphate(3-) + all-trans-Heptaprenyl diphosphate in the intracellular. MNXR62383_i (EC 2.5.1.-), encoded by MetaCyc_GHCK_690_MONOMER.
- Dimethylallyl diphosphate + polynucleotide <=> diphosphate(3-) + a tRNA containing N6-dimethylallyladenosine in the intracellular. MNXR63935_i (EC 2.5.1.75), encoded by MetaCyc_GHCK_1652_MONOMER.
- H2O + thiamine(1+) monophosphate(2-) <=> thiamine(1+) + phosphate in the intracellular. MNXR5047_i (EC 3.1.3.2), no gene assigned.
- H(+) + AMP + Thiamine diphosphate <=> ATP + thiamine(1+) in the intracellular. MNXR57101_i (EC 2.7.6.2), encoded by MetaCyc_GHCK_1586_MONOMER or MetaCyc_GHCK_1785_MONOMER.
- H2O + DNA <=> a double stranded DNA with 5'-terminal phosphate in the intracellular. MNXR61646_i (EC 3.1.21.4, 3.1.21.5), encoded by MetaCyc_GHCK_468_MONOMER.
- H(+) + 2 H(+) + UMP(2-) + 2 phosphate <=> UTP (3-) + 2 H2O in the intracellular. MNXR14429_i (EC 3.1.3.2, 3.6.1.29, 3.6.1.5), no gene assigned.
- 2 Fe(2+) + 2 dioxygen <=> 2 Fe(3+) + 2 superoxide in the intracellular. MNXR22215_i, no gene assigned.
- 2 H(+) + superoxide + a reduced rubredoxin <=> hydrogen peroxide + an oxidized rubredoxin in the intracellular. rubredoxin:superoxide oxidoreductase (EC 1.15.1.2), encoded by MetaCyc_GHCK_699_MONOMER.
- 1-methylthio-xylulose 5-phosphate: C6H11O7PS + 2 H(+) <=> 1-deoxy-D-xylulose 5-phosphate(2-) + methanethiol in the intracellular. RXN-14007, no gene assigned.
- H(+) + 2 L-methionine zwitterion <=> S-methyl-L-methionine zwitterion + homocysteine zwitterion in the intracellular. MNXR2930_i (EC 2.1.1.10), encoded by MetaCyc_GHCK_1245_MONOMER.
- H(+) + NADH(2-) + a [lipoyl-carrier protein] N6-lipoyl-L-lysine <=> a [lipoyl-carrier protein] N6-dihydrolipoyl-L-lysine + NAD(+) in the intracellular. MNXR61473_i (EC 1.8.1.4), encoded by MetaCyc_GHCK_242_MONOMER or MetaCyc_GHCK_2084_MONOMER.
- H(+) + NADH(2-) + lipoamide <=> (R)-dihydrolipoamide + NAD(+) in the intracellular. Dihydrolipoamide:NAD+ oxidoreductase (EC 1.8.1.4), encoded by MetaCyc_GHCK_242_MONOMER or MetaCyc_GHCK_2084_MONOMER.
- H2O + octanal + NAD(+) <=> 2 H(+) + NADH(2-) + octanoate in the intracellular. MNXR20704_i (EC 1.2.1.3), encoded by MetaCyc_GHCK_1960_MONOMER or MetaCyc_GHCK_1988_MONOMER.
- H(+) + ascorbate + L-dehydroascorbate <=> 2 Ascorbate radical in the intracellular. MNXR57496_i (EC 1.11.1.11), no gene assigned.
- 2 H2O + 2 Ascorbate radical <=> 2 H(+) + 2 ascorbate + hydrogen peroxide in the intracellular. MNXR56782_i (EC 1.11.1.11), no gene assigned.
- H(+) + 2 ascorbate + hydrogen peroxide <=> ascorbate + 2 H2O + L-dehydroascorbate in the intracellular. MNXR22154_i (EC 1.11.1.11), no gene assigned.
- H(+) + H2O + L-dehydroascorbate <=> dehydroascorbate (bicyclic form) in the intracellular. MNXR22392_i, no gene assigned.
- 3 H(+) + cyclic-2,3-O-oxalyl-L-threonate <=> dehydroascorbate (bicyclic form) in the intracellular. MNXR22397_i, no gene assigned.
- H(+) + 2,3-diketogulonate <=> dehydroascorbate (bicyclic form) in the intracellular. MNXR22391_i, no gene assigned.
- 3 H(+) + L-threonate + oxalate(2-) <=> hydrogen peroxide + dehydroascorbate (bicyclic form) in the intracellular. MNXR22393_i, no gene assigned.
- a 5,10-methylene-tetrahydrofolate + ATP + L-glutamate <=> a 5,10-methylene-tetrahydrofolate + ADP + phosphate in the intracellular. MNXR37935_i (EC 6.3.2.17), encoded by MetaCyc_GHCK_2266_MONOMER.
- ATP + an N10-formyl-tetrahydrofolate + L-glutamate <=> ADP + an N10-formyl-tetrahydrofolate + phosphate in the intracellular. MNXR37110_i (EC 6.3.2.17), encoded by MetaCyc_GHCK_2266_MONOMER.
- 5,10-methenyl-tetrahydropteroyl-[γ-Glu](n) + H2O <=> an N10-formyl-tetrahydrofolate in the intracellular. MNXR22733_i (EC 3.5.4.9), encoded by MetaCyc_GHCK_1574_MONOMER.
- 2-amino-3-hydroxybutanoic acid <=> glycine + acetaldehyde in the intracellular. MNXR63891_i (EC 4.1.2.5), encoded by MetaCyc_GHCK_214_MONOMER.
- H(+) + 2-iminoacetate + hydrogen peroxide <=> glycine + dioxygen in the intracellular. MNXR22261_i (EC 1.4.3.19), encoded by MetaCyc_GHCK_1054_MONOMER.
- hexadecanedioyl-CoA: C37H60N7O19P3S + sn-glycerol 3-phosphate(2-) <=> CoA + 1-C16:0-DCA-2-LPA: C19H35O9P in the intracellular. RXN-13805, encoded by MetaCyc_GHCK_1766_MONOMER.
- sn-glycerol 1-phosphate(2-) + a diacylglycerol prolipoprotein <=> a prolipoprotein + sn-glycerol 3-phosphate(2-) in the intracellular. MNXR63856_i, encoded by MetaCyc_GHCK_2121_MONOMER.
- H(+) + thioredoxin + trioxidosulfanidosulfate(1-) + O-acetyl-L-serine zwitterion <=> thioredoxin disulfide + acetate + L-cysteine zwitterion + HSO(3)(-) in the intracellular. O3-acetyl-L-serine:thiosulfate 2-amino-2-carboxyethyltransferase (reducing, L-cysteine-forming) (EC 2.5.1.47, 2.5.1.49, 4.2.99.8), encoded by Teth514_0771 or Teth514_1150 or Teth514_1448 or Teth514_0976.
- 2 H(+) + acetate + L-selenocysteine zwitterion <=> H(+) + O-acetyl-L-serine zwitterion + hydrogen selenide in the intracellular. O3-Acetyl-L-serine acetate-lyase (adding hydrogen sulfide) (EC 2.5.1.47), encoded by MetaCyc_GHCK_793_MONOMER or MetaCyc_GHCK_1184_MONOMER or MetaCyc_GHCK_1488_MONOMER.
- (5-hydroxyindol-3-yl)acetaldehyde + L-cysteine zwitterion <=> 5-hydroxyindole thiazolidine carboxylate + H2O in the intracellular. MNXR21031_i, no gene assigned.
- H(+) + HSO(3)(-) <=> HSO(3)(-) in the intracellular. MNXR23192_i, no gene assigned.
- thioredoxin <=> thioredoxin disulfide + 2 e(-) in the intracellular. MNXR64198_i, no gene assigned.
- thioredoxin + ribonucleoside diphosphate <=> thioredoxin disulfide + H2O + 2'-deoxyribonucleoside diphosphate in the intracellular. 2'-Deoxyribonucleoside diphosphate:oxidized-thioredoxin 2'-oxidoreductase (EC 1.17.4.1), encoded by MetaCyc_GHCK_844_MONOMER.
- CoA + acetoacetyl-CoA <=> 2 acetyl-CoA(4-) in the intracellular. MNXR61851_i (EC 2.3.1.9), no gene assigned.
- 2 a biotinylated [BCCP monomer] <=> a biotinylated [BCCP dimer] in the intracellular. MNXR22800_i, no gene assigned.
- pyruvate + 3'-phospho-L-histidine <=> a [protein]-L-histidine + phosphoenolpyruvate in the intracellular. MNXR61613_i (EC 2.7.3.9), encoded by MetaCyc_GHCK_850_MONOMER.
- H(+) + a protein N-phospho-L-histidine + ADP <=> ATP + a [protein]-L-histidine in the intracellular. MNXR19579_i (EC 2.7.13.3), encoded by MetaCyc_GHCK_2005_MONOMER or MetaCyc_GHCK_2089_MONOMER or MetaCyc_GHCK_2196_MONOMER or MetaCyc_GHCK_446_MONOMER or MetaCyc_GHCK_608_MONOMER or MetaCyc_GHCK_789_MONOMER or MetaCyc_GHCK_1190_MONOMER or MetaCyc_GHCK_2042_MONOMER.
- 3'-phospho-L-histidine + alpha-lactose <=> lactose 6-phosphate + a [protein]-L-histidine in the intracellular. MNXR62005_i (EC 2.7.1.69), encoded by MetaCyc_GHCK_247_MONOMER or MetaCyc_GHCK_272_MONOMER or MetaCyc_GHCK_542_MONOMER or MetaCyc_GHCK_270_MONOMER or MetaCyc_GHCK_276_MONOMER or MetaCyc_GHCK_543_MONOMER.
- H2O + a [protein]-L-histidine + D-fructofuranose 1-phosphate(2-) <=> keto-D-fructose + 3'-phospho-L-histidine in the intracellular. MNXR61950_i (EC 2.7.1.69), encoded by MetaCyc_GHCK_270_MONOMER or MetaCyc_GHCK_276_MONOMER or MetaCyc_GHCK_543_MONOMER.
- D-glucopyranose <=> keto-D-fructose in the intracellular. MNXR61962_i (EC 5.3.1.5), encoded by MetaCyc_GHCK_161_MONOMER.
- sucrose + 3'-phospho-L-histidine <=> a [protein]-L-histidine + sugar phosphate in the intracellular. MNXR61610_i (EC 2.7.1.69), encoded by MetaCyc_GHCK_178_MONOMER or MetaCyc_GHCK_247_MONOMER or MetaCyc_GHCK_272_MONOMER or MetaCyc_GHCK_542_MONOMER or MetaCyc_GHCK_270_MONOMER or MetaCyc_GHCK_276_MONOMER or MetaCyc_GHCK_543_MONOMER.
- (S)-lactate + 2 ferricytochrome c <=> 2 a reduced c-type cytochrome + pyruvate in the intracellular. MNXR61999_i (EC 1.1.2.3), encoded by MetaCyc_GHCK_224_MONOMER.
- pyruvate + hydroxylamine <=> H2O + pyruvate oxime in the intracellular. MNXR22557_i, no gene assigned.
- isocitrate(3-) <=> citrate in the intracellular. citrate hydroxymutase (EC 4.2.1.3), encoded by Teth514_0416.
- (2S)-2-isopropylmalate(2-) <=> (2R,3S)-3-isopropylmalate(2-) in the intracellular. 3-isopropylmalate dehydratase (EC 4.2.1.33), encoded by Teth514_0015 or Teth514_0016 or MetaCyc_GHCK_16_MONOMER or MetaCyc_GHCK_15_MONOMER.
- H2O + a peptide with a leader sequence <=> a leader sequence + a peptide in the intracellular. MNXR61786_i (EC 3.4.21.89), encoded by MetaCyc_GHCK_27_MONOMER.
- a peptide + a protein c-terminal S-farnesyl-L-cysteine <=> a protein S-farnesyl-L-cysteine in the intracellular. MNXR62447_i (EC 3.4.24.84), encoded by MetaCyc_GHCK_1442_MONOMER.
- H2O + a 5-oxoprolyl-peptide <=> a peptide + 5-oxo-L-prolinate in the intracellular. MNXR61767_i (EC 3.4.19.3, 3.4.19.6), encoded by MetaCyc_GHCK_1413_MONOMER.
- protein polypeptide chain <=> a peptide in the intracellular. MNXR61742_i (EC 3.4.11.15, 3.4.11.20, 3.4.11.21, 3.4.11.3, 3.4.11.6, 3.4.18.1, 3.4.21.-, 3.4.21.1, 3.4.21.10, 3.4.21.100, 3.4.21.102, 3.4.21.103, 3.4.21.106, 3.4.21.107, 3.4.21.108, 3.4.21.109, 3.4.21.112, 3.4.21.117, 3.4.21.118, 3.4.21.12, 3.4.21.19, 3.4.21.2, 3.4.21.20, 3.4.21.25, 3.4.21.26, 3.4.21.3, 3.4.21.34, 3.4.21.35, 3.4.21.36, 3.4.21.37, 3.4.21.39, 3.4.21.4, 3.4.21.48, 3.4.21.49, 3.4.21.50, 3.4.21.53, 3.4.21.57, 3.4.21.59, 3.4.21.61, 3.4.21.62, 3.4.21.63, 3.4.21.64, 3.4.21.65, 3.4.21.66, 3.4.21.67, 3.4.21.70, 3.4.21.71, 3.4.21.76, 3.4.21.78, 3.4.21.79, 3.4.21.80, 3.4.21.81, 3.4.21.82, 3.4.21.90, 3.4.21.91, 3.4.21.92, 3.4.21.93, 3.4.21.94, 3.4.21.96, 3.4.21.97, 3.4.21.99, 3.4.22.1, 3.4.22.10, 3.4.22.15, 3.4.22.16, 3.4.22.2, 3.4.22.25, 3.4.22.27, 3.4.22.3, 3.4.22.30, 3.4.22.31, 3.4.22.32, 3.4.22.33, 3.4.22.34, 3.4.22.35, 3.4.22.37, 3.4.22.38, 3.4.22.39, 3.4.22.41, 3.4.22.42, 3.4.22.43, 3.4.22.44, 3.4.22.46, 3.4.22.47, 3.4.22.48, 3.4.22.50, 3.4.22.51, 3.4.22.52, 3.4.22.6, 3.4.22.67, 3.4.22.7, 3.4.22.8, 3.4.23.1, 3.4.23.12, 3.4.23.16, 3.4.23.18, 3.4.23.19, 3.4.23.2, 3.4.23.20, 3.4.23.21, 3.4.23.22, 3.4.23.23, 3.4.23.24, 3.4.23.25, 3.4.23.26, 3.4.23.28, 3.4.23.29, 3.4.23.3, 3.4.23.30, 3.4.23.31, 3.4.23.32, 3.4.23.34, 3.4.23.40, 3.4.23.41, 3.4.23.42, 3.4.23.44, 3.4.23.47, 3.4.23.49, 3.4.23.5, 3.4.24.1, 3.4.24.11, 3.4.24.12, 3.4.24.15, 3.4.24.17, 3.4.24.18, 3.4.24.20, 3.4.24.21, 3.4.24.22, 3.4.24.23, 3.4.24.24, 3.4.24.25, 3.4.24.26, 3.4.24.27, 3.4.24.28, 3.4.24.29, 3.4.24.30, 3.4.24.31, 3.4.24.33, 3.4.24.34, 3.4.24.35, 3.4.24.36, 3.4.24.37, 3.4.24.38, 3.4.24.39, 3.4.24.40, 3.4.24.41, 3.4.24.42, 3.4.24.43, 3.4.24.44, 3.4.24.45, 3.4.24.46, 3.4.24.47, 3.4.24.48, 3.4.24.49, 3.4.24.50, 3.4.24.51, 3.4.24.52, 3.4.24.53, 3.4.24.54, 3.4.24.6, 3.4.24.60, 3.4.24.61, 3.4.24.62, 3.4.24.63, 3.4.24.65, 3.4.24.66, 3.4.24.67, 3.4.24.69, 3.4.24.72, 3.4.24.73, 3.4.24.74, 3.4.24.78, 3.4.24.81, 3.4.24.83, 3.4.24.85, 3.4.25.1, 5.3.4.1), encoded by MetaCyc_GHCK_1083_MONOMER or MetaCyc_GHCK_2358_MONOMER or MetaCyc_GHCK_2356_MONOMER or MetaCyc_GHCK_2141_MONOMER.
- dipeptide <=> a peptide in the intracellular. MNXR61752_i (EC 3.4.14.1), encoded by MetaCyc_GHCK_1313_MONOMER.
- H2O + peptidoglycan <=> N-acetylmuramate + a peptide in the intracellular. MNXR61806_i (EC 3.4.24.32, 3.5.1.28), encoded by MetaCyc_GHCK_1304_MONOMER.
- H2O + a O-sialoglycoprotein <=> a peptide in the intracellular. MNXR61809_i (EC 3.4.24.57), encoded by MetaCyc_GHCK_500_MONOMER.
- a mitochondrial preprotein including a mitochondrial targeting sequence <=> a processed mitochondrial protein + a peptide in the intracellular. MNXR61811_i (EC 3.4.24.64), encoded by MetaCyc_GHCK_1676_MONOMER.
- H2O + a peptide <=> an L-amino acid + a peptide in the intracellular. MNXR61739_i (EC 3.4.11.1, 3.4.11.14, 3.4.11.16, 3.4.11.9, 3.4.16.5, 3.4.17.1, 3.4.17.18, 3.4.17.19), encoded by MetaCyc_GHCK_2087_MONOMER.
- H2O + tripeptide <=> an L-amino acid + dipeptide in the intracellular. MNXR61746_i (EC 3.4.11.4), encoded by MetaCyc_GHCK_1240_MONOMER.
- dipeptide <=> 2 an L-amino acid in the intracellular. MNXR61750_i (EC 3.4.13.19), encoded by MetaCyc_GHCK_1042_MONOMER.
- H2O + protein polypeptide chain <=> an L-amino acid + a peptide in the intracellular. MNXR61741_i (EC 3.4.11.-, 3.4.11.13, 3.4.11.22, 3.4.11.23), encoded by MetaCyc_GHCK_2087_MONOMER.
- dipeptide <=> a small peptide in the intracellular. MNXR49443_i, encoded by MetaCyc_GHCK_1313_MONOMER.
- H(+) + D-xylulose 5-phosphate(2-) + ADP <=> ATP + D-xylulose in the intracellular. MNXR5372_i (EC 2.7.1.17), encoded by MetaCyc_GHCK_162_MONOMER or MetaCyc_GHCK_1957_MONOMER.
- aldehydo-D-xylose <=> D-xylulose in the intracellular. MNXR32942_i (EC 5.3.1.5), encoded by MetaCyc_GHCK_161_MONOMER.
- an insertion sequence element IS30 <=> an insertion sequence IS30 with integrated transposon in the intracellular. MNXR24206_i (EC 2.7.7.-), encoded by MetaCyc_GHCK_1105_MONOMER or MetaCyc_GHCK_1948_MONOMER.